Protein glycosylation in Mytilus galloprovincialis

Class: Protein modification. Proteins placed by automatic annotation (unreviewed entries).

Member: alpha-1,3-mannosyl-glycoprotein 2-beta-N-acetylglucosaminyltransferase (EC 2.4.1.101). Genes: MGAL_10B033495 (A0A8B6EVK7)
  N(4)-(alpha-D-Man-(1->3)-[alpha-D-Man-(1->3)-[alpha-D-Man-(1->6)]-alpha-D-Man-(1->6)]-beta-D-Man-(1->4)-beta-D-GlcNAc-(1->4)-beta-D-GlcNAc)-L-asparaginyl-[protein] (N-glucan mannose isomer 5A1,2) + UDP-N-acetyl-alpha-D-glucosamine = N(4)-{beta-D-GlcNAc-(1->2)-alpha-D-Man-(1->3)-[alpha-D-Man-(1->3)-[alpha-D-Man-(1->6)]-alpha-D-Man-(1->6)]-beta-D-Man-(1->4)-beta-D-GlcNAc-(1->4)-beta-D-GlcNAc}-L-asparaginyl-[protein] + UDP + H(+) [RHEA:11456]
Member: alpha-1,6-mannosyl-glycoprotein 2-beta-N-acetylglucosaminyltransferase (EC 2.4.1.143). Genes: MGAL_10B033520 (A0A8B6EP03)
  an N(4)-{beta-D-GlcNAc-(1->2)-alpha-D-Man-(1->3)-[alpha-D-Man-(1->6)]-beta-D-Man-(1->4)-beta-D-GlcNAc-(1->4)-beta-D-GlcNAc}-L-asparaginyl-[protein] + UDP-N-acetyl-alpha-D-glucosamine = N(4)-{beta-D-GlcNAc-(1->2)-alpha-D-Man-(1->3)-[beta-D-GlcNAc-(1->2)-alpha-D-Man-(1->6)]-beta-D-Man-(1->4)-beta-D-GlcNAc-(1->4)-beta-D-GlcNAc}-L-asparaginyl-[protein] + UDP + H(+) [RHEA:12941]
Member: glycoprotein 6-alpha-L-fucosyltransferase (EC 2.4.1.68). Genes: MGAL_10B064923 (A0A8B6DTI6)
  N(4)-{beta-D-GlcNAc-(1->2)-alpha-D-Man-(1->3)-[beta-D-GlcNAc-(1->2)-alpha-D-Man-(1->6)]-beta-D-Man-(1->4)-beta-D-GlcNAc-(1->4)-beta-D-GlcNAc}-L-asparaginyl-[protein] + GDP-beta-L-fucose = an N(4)-{beta-D-GlcNAc-(1->2)-alpha-D-Man-(1->3)-[beta-D-GlcNAc-(1->2)-alpha-D-Man-(1->6)]-beta-D-Man-(1->4)-beta-D-GlcNAc-(1->4)-[alpha-L-Fuc-(1->6)]-beta-D-GlcNAc}-L-asparaginyl-[protein] + GDP + H(+) [RHEA:12985]
Member: UDP-N-acetylglucosamine--dolichyl-phosphate N-acetylglucosaminephosphotransferase (EC 2.7.8.15). Genes: MGAL_10B071620 (A0A8B6E0U7)
  a di-trans,poly-cis-dolichyl phosphate + UDP-N-acetyl-alpha-D-glucosamine = an N-acetyl-alpha-D-glucosaminyl-diphospho-di-trans,poly-cis-dolichol + UMP [RHEA:13289]
Member: dolichyldiphosphatase (EC 3.6.1.43). Genes: MGAL_10B027749 (A0A8B6CBP9)
  a di-trans,poly-cis-dolichyl diphosphate + H2O = a di-trans,poly-cis-dolichyl phosphate + phosphate + H(+) [RHEA:14385]
Member: xylosylprotein 4-beta-galactosyltransferase (EC 2.4.1.133). Genes: MGAL_10B088797 (A0A8B6D531)
  3-O-(beta-D-xylosyl)-L-seryl-[protein] + UDP-alpha-D-galactose = 3-O-(beta-D-galactosyl-(1->4)-beta-D-xylosyl)-L-seryl-[protein] + UDP + H(+) [RHEA:15297]
Member: alpha-1,6-mannosyl-glycoprotein 6-beta-N-acetylglucosaminyltransferase (EC 2.4.1.155). Genes: MGAL_10B033842 (A0A8B6DNF2), MGAL_10B022998 (A0A8B6FMA6)
  N(4)-{beta-D-GlcNAc-(1->2)-[beta-D-GlcNAc-(1->4)]-alpha-D-Man-(1->3)-[beta-D-GlcNAc-(1->2)-alpha-D-Man-(1->6)]-beta-D-Man-(1->4)-beta-D-GlcNAc-(1->4)-beta-D-GlcNAc}-L-asparaginyl-[protein] + UDP-N-acetyl-alpha-D-glucosamine = N(4)-{beta-D-GlcNAc-(1->2)-[beta-D-GlcNAc-(1->4)]-alpha-D-Man-(1->3)-[beta-D-GlcNAc-(1->2)-[beta-D-GlcNAc-(1->6)]-alpha-D-Man-(1->6)]-beta-D-Man-(1->4)-beta-D-GlcNAc-(1->4)-beta-D-GlcNAc}-L-asparaginyl-[protein] + UDP + H(+) [RHEA:16921]
Member: dolichyl-phosphate-mannose--protein mannosyltransferase (EC 2.4.1.109). Genes: MGAL_10B042117 (A0A8B6CJ41)
  a di-trans,poly-cis-dolichyl beta-D-mannosyl phosphate + L-seryl-[protein] = 3-O-(alpha-D-mannosyl)-L-seryl-[protein] + a di-trans,poly-cis-dolichyl phosphate + H(+) [RHEA:17377]
  a di-trans,poly-cis-dolichyl beta-D-mannosyl phosphate + L-threonyl-[protein] = 3-O-(alpha-D-mannosyl)-L-threonyl-[protein] + a di-trans,poly-cis-dolichyl phosphate + H(+) [RHEA:53396]
Member: dolichyl-phosphate beta-D-mannosyltransferase (EC 2.4.1.83). Genes: MGAL_10B036220 (A0A8B6EMA4), MGAL_10B068512 (A0A8B6FVA2)
  a di-trans,poly-cis-dolichyl phosphate + GDP-alpha-D-mannose = a di-trans,poly-cis-dolichyl beta-D-mannosyl phosphate + GDP [RHEA:21184]
Member: dolichyl-diphosphooligosaccharide--protein glycotransferase (EC 2.4.99.18). Genes: MGAL_10B040928 (A0A8B6GD52), MGAL_10B015109 (A0A8B6H044)
  a di-trans,poly-cis-dolichyl diphosphooligosaccharide + L-asparaginyl-[protein] = N(4)-(oligosaccharide-(1->4)-N-acetyl-beta-D-glucosaminyl-(1->4)-N-acetyl-beta-D-glucosaminyl)-L-asparaginyl-[protein] + a di-trans,poly-cis-dolichyl diphosphate + H(+) [RHEA:22980]
Member: galactosylgalactosylxylosylprotein 3-beta-glucuronosyltransferase (EC 2.4.1.135). Genes: MGAL_10B038880 (A0A8B6C9M0), MGAL_10B015460 (A0A8B6CBD0), MGAL_10B057829 (A0A8B6DJQ8), MGAL_10B069448 (A0A8B6E445), MGAL_10B036205 (A0A8B6FDU6), MGAL_10B016229 (A0A8B6FEX0), MGAL_10B070127 (A0A8B6FNW7), MGAL_10B055696 (A0A8B6GDZ5)
  3-O-(beta-D-galactosyl-(1->3)-beta-D-galactosyl-(1->4)-beta-D-xylosyl)-L-seryl-[protein] + UDP-alpha-D-glucuronate = 3-O-(beta-D-GlcA-(1->3)-beta-D-Gal-(1->3)-beta-D-Gal-(1->4)-beta-D-Xyl)-L-seryl-[protein] + UDP + H(+) [RHEA:24168]
Member: GDP-Man:Man1GlcNAc2-PP-dolichol alpha-1,3-mannosyltransferase (EC 2.4.1.132); GDP-Man:Man2GlcNAc2-PP-dolichol alpha-1,6-mannosyltransferase (EC 2.4.1.257). Genes: MGAL_10B022528 (A0A8B6EWU6)
  a beta-D-Man-(1->4)-beta-D-GlcNAc-(1->4)-alpha-D-GlcNAc-diphospho-di-trans,poly-cis-dolichol + GDP-alpha-D-mannose = an alpha-D-Man-(1->3)-beta-D-Man-(1->4)-beta-D-GlcNAc-(1->4)-alpha-D-GlcNAc-diphospho-di-trans,poly-cis-dolichol + GDP + H(+) [RHEA:29515]
  an alpha-D-Man-(1->3)-beta-D-Man-(1->4)-beta-D-GlcNAc-(1->4)-alpha-D-GlcNAc-diphospho-di-trans,poly-cis-dolichol + GDP-alpha-D-mannose = an alpha-D-Man-(1->3)-[alpha-D-Man-(1->6)]-beta-D-Man-(1->4)-beta-D-GlcNAc-(1->4)-alpha-D-GlcNAc-diphospho-di-trans,poly-cis-dolichol + GDP + H(+) [RHEA:29519]
  an alpha-D-Man-(1->6)-beta-D-Man-(1->4)-beta-D-GlcNAc-(1->4)-alpha-D-GlcNAc-diphospho-di-trans,poly-cis-dolichol + GDP-alpha-D-mannose = an alpha-D-Man-(1->3)-[alpha-D-Man-(1->6)]-beta-D-Man-(1->4)-beta-D-GlcNAc-(1->4)-alpha-D-GlcNAc-diphospho-di-trans,poly-cis-dolichol + GDP + H(+) [RHEA:79027]
  a beta-D-Man-(1->4)-beta-D-GlcNAc-(1->4)-alpha-D-GlcNAc-diphospho-di-trans,poly-cis-dolichol + GDP-alpha-D-mannose = an alpha-D-Man-(1->6)-beta-D-Man-(1->4)-beta-D-GlcNAc-(1->4)-alpha-D-GlcNAc-diphospho-di-trans,poly-cis-dolichol + GDP + H(+) [RHEA:79023]
Member: GDP-Man:Man2GlcNAc2-PP-dolichol alpha-1,6-mannosyltransferase (EC 2.4.1.257); GDP-Man:Man1GlcNAc2-PP-dolichol alpha-1,3-mannosyltransferase (EC 2.4.1.132). Genes: MGAL_10B026528 (A0A8B6GGJ6)
  an alpha-D-Man-(1->3)-beta-D-Man-(1->4)-beta-D-GlcNAc-(1->4)-alpha-D-GlcNAc-diphospho-di-trans,poly-cis-dolichol + GDP-alpha-D-mannose = an alpha-D-Man-(1->3)-[alpha-D-Man-(1->6)]-beta-D-Man-(1->4)-beta-D-GlcNAc-(1->4)-alpha-D-GlcNAc-diphospho-di-trans,poly-cis-dolichol + GDP + H(+) [RHEA:29519]
  a beta-D-Man-(1->4)-beta-D-GlcNAc-(1->4)-alpha-D-GlcNAc-diphospho-di-trans,poly-cis-dolichol + GDP-alpha-D-mannose = an alpha-D-Man-(1->3)-beta-D-Man-(1->4)-beta-D-GlcNAc-(1->4)-alpha-D-GlcNAc-diphospho-di-trans,poly-cis-dolichol + GDP + H(+) [RHEA:29515]
  a beta-D-Man-(1->4)-beta-D-GlcNAc-(1->4)-alpha-D-GlcNAc-diphospho-di-trans,poly-cis-dolichol + GDP-alpha-D-mannose = an alpha-D-Man-(1->6)-beta-D-Man-(1->4)-beta-D-GlcNAc-(1->4)-alpha-D-GlcNAc-diphospho-di-trans,poly-cis-dolichol + GDP + H(+) [RHEA:79023]
  an alpha-D-Man-(1->6)-beta-D-Man-(1->4)-beta-D-GlcNAc-(1->4)-alpha-D-GlcNAc-diphospho-di-trans,poly-cis-dolichol + GDP-alpha-D-mannose = an alpha-D-Man-(1->3)-[alpha-D-Man-(1->6)]-beta-D-Man-(1->4)-beta-D-GlcNAc-(1->4)-alpha-D-GlcNAc-diphospho-di-trans,poly-cis-dolichol + GDP + H(+) [RHEA:79027]
Member: GDP-Man:Man3GlcNAc2-PP-dolichol alpha-1,2-mannosyltransferase (EC 2.4.1.131). Genes: MGAL_10B063018 (A0A8B6DSS1)
  an alpha-D-Man-(1->3)-[alpha-D-Man-(1->6)]-beta-D-Man-(1->4)-beta-D-GlcNAc-(1->4)-alpha-D-GlcNAc-diphospho-di-trans,poly-cis-dolichol + 2 GDP-alpha-D-mannose = an alpha-D-Man-(1->2)-alpha-D-Man-(1->2)-alpha-D-Man-(1->3)-[alpha-D-Man-(1->6)]-beta-D-Man-(1->4)-beta-D-GlcNAc-(1->4)-alpha-D-GlcNAc-diphospho-di-trans,poly-cis-dolichol + 2 GDP + 2 H(+) [RHEA:29523]
Member: dolichyl-P-Man:Man7GlcNAc2-PP-dolichol alpha-1,6-mannosyltransferase (EC 2.4.1.260). Genes: MGAL_10B035503 (A0A8B6FCL1)
  an alpha-D-Man-(1->2)-alpha-D-Man-(1->2)-alpha-D-Man-(1->3)-[alpha-D-Man-(1->2)-alpha-D-Man-(1->3)-alpha-D-Man-(1->6)]-beta-D-Man-(1->4)-beta-D-GlcNAc-(1->4)-alpha-D-GlcNAc-diphospho-di-trans,poly-cis-dolichol + a di-trans,poly-cis-dolichyl beta-D-mannosyl phosphate = an alpha-D-Man-(1->2)-alpha-D-Man-(1->2)-alpha-D-Man-(1->3)-[alpha-D-Man-(1->2)-alpha-D-Man-(1->3)-[alpha-D-Man-(1->6)]-alpha-D-Man-(1->6)]-beta-D-Man-(1->4)-beta-D-GlcNAc-(1->4)-alpha-D-GlcNAc-diphospho-di-trans,poly-cis-dolichol + a di-trans,poly-cis-dolichyl phosphate + H(+) [RHEA:29535]
Member. Genes: MGAL_10B050989 (A0A8B6FBE4), MGAL_10B043393 (A0A8B6GTR7)
  3-O-[beta-D-Xyl-(1->4)-Rib-ol-P-Rib-ol-P-3-beta-D-GalNAc-(1->3)-beta-D-GlcNAc-(1->4)-(O-6-P-alpha-D-Man)]-Thr-[protein] + UDP-alpha-D-glucuronate = 3-O-[beta-D-GlcA-(1->3)-beta-D-Xyl-(1->4)-Rib-ol-P-Rib-ol-P-3-beta-D-GalNAc-(1->3)-beta-D-GlcNAc-(1->4)-(O-6-P-alpha-D-Man)]-Thr-[protein] + UDP + H(+) [RHEA:46860]
Member: polypeptide N-acetylgalactosaminyltransferase (EC 2.4.1.41). Genes: MGAL_10B045222 (A0A8B6CLX0), MGAL_10B075290 (A0A8B6E0E0), MGAL_10B044105 (A0A8B6E6U1)
  L-threonyl-[protein] + UDP-N-acetyl-alpha-D-galactosamine = a 3-O-[N-acetyl-alpha-D-galactosaminyl]-L-threonyl-[protein] + UDP + H(+) [RHEA:52424]
  L-seryl-[protein] + UDP-N-acetyl-alpha-D-galactosamine = a 3-O-[N-acetyl-alpha-D-galactosaminyl]-L-seryl-[protein] + UDP + H(+) [RHEA:23956]
Member: ditrans,polycis-polyprenyl diphosphate synthase [(2E,6E)-farnesyl diphosphate specific] (EC 2.5.1.87). Genes: MGAL_10B005316 (A0A8B6D886)
  n isopentenyl diphosphate + (2E,6E)-farnesyl diphosphate = a di-trans,poly-cis-polyprenyl diphosphate + n diphosphate [RHEA:53008]
Member. Genes: MGAL_10B028549 (A0A8B6C759)
  3-O-(alpha-D-mannosyl)-L-threonyl-[protein] + UDP-N-acetyl-alpha-D-glucosamine = 3-O-(N-acetyl-beta-D-glucosaminyl-(1->2)-alpha-D-mannosyl)-L-threonyl-[protein] + UDP + H(+) [RHEA:54128]
Member. Genes: MGAL_10B055210 (A0A8B6CDP2)
  N(4)-(alpha-D-Man-(1->2)-alpha-D-Man-(1->2)-alpha-D-Man-(1->3)-[alpha-D-Man-(1->2)-alpha-D-Man-(1->3)-[alpha-D-Man-(1->2)-alpha-D-Man-(1->6)]-alpha-D-Man-(1->6)]-beta-D-Man-(1->4)-beta-D-GlcNAc-(1->4)-beta-D-GlcNAc)-L-asparaginyl-[protein] (N-glucan mannose isomer 9A1,2,3B1,2,3) + UDP-alpha-D-glucose = N(4)-(alpha-D-Glc-(1->3)-alpha-D-Man-(1->2)-alpha-D-Man-(1->2)-alpha-D-Man-(1->3)-[alpha-D-Man-(1->2)-alpha-D-Man-(1->3)-[alpha-D-Man-(1->2)-alpha-D-Man-(1->6)]-alpha-D-Man-(1->6)]-beta-D-Man-(1->4)-beta-D-GlcNAc-(1->4)-beta-D-GlcNAc)-L-asparaginyl-[protein] + UDP + H(+) [RHEA:61304]
Member: peptide-O-fucosyltransferase (EC 2.4.1.221). Genes: MGAL_10B075003 (A0A8B6CXP0)
  L-seryl-[protein] + GDP-beta-L-fucose = 3-O-(alpha-L-fucosyl)-L-seryl-[protein] + GDP + H(+) [RHEA:63644]
  L-threonyl-[protein] + GDP-beta-L-fucose = 3-O-(alpha-L-fucosyl)-L-threonyl-[protein] + GDP + H(+) [RHEA:70491]
Member: peptide-O-fucosyltransferase (EC 2.4.1.221). Genes: MGAL_10B009096 (A0A8B6CVY9)
  L-threonyl-[protein] + GDP-beta-L-fucose = 3-O-(alpha-L-fucosyl)-L-threonyl-[protein] + GDP + H(+) [RHEA:70491]
  L-seryl-[protein] + GDP-beta-L-fucose = 3-O-(alpha-L-fucosyl)-L-seryl-[protein] + GDP + H(+) [RHEA:63644]
Member: polyprenal reductase (EC 1.3.1.94). Genes: MGAL_10B044552 (A0A8B6GQC6)
  a di-trans,poly-cis-dolichal + NADP(+) = a di-trans,poly-cis-polyprenal + NADPH + H(+) [RHEA:80727]
Other members. Genes: AM593_02010 (A0A3L5TQT2), AM593_08641 (A0A3L5TSU6), AM593_07239 (A0A3R5Q123), AM593_05938 (A0A3R5SPS6), AM593_05939 (A0A409V8P9), AM593_07288 (A0A409V8Z4), MGAL_10B007102 (A0A8B6BFZ7), MGAL_10B029475 (A0A8B6BHZ9), MGAL_10B052331 (A0A8B6BJE5), MGAL_10B012992 (A0A8B6BK53), MGAL_10B033149 (A0A8B6BL12), MGAL_10B067674 (A0A8B6BLA8), MGAL_10B018206 (A0A8B6BM79), MGAL_10B026998 (A0A8B6BMF8), MGAL_10B066322 (A0A8B6BQT2), MGAL_10B049365 (A0A8B6BQZ8), MGAL_10B017782 (A0A8B6BRD9), MGAL_10B054783 (A0A8B6BRL6), MGAL_10B022686 (A0A8B6BRV5), MGAL_10B059022 (A0A8B6BUI7), MGAL_10B064984 (A0A8B6BVM1), MGAL_10B001824 (A0A8B6BX40), MGAL_10B003457 (A0A8B6BYT4), MGAL_10B041457 (A0A8B6C327), MGAL_10B080563 (A0A8B6C3N7), MGAL_10B052043 (A0A8B6C780), MGAL_10B008185 (A0A8B6C8V9), MGAL_10B041140 (A0A8B6CFI7), MGAL_10B051742 (A0A8B6CI66), MGAL_10B057591 (A0A8B6CIX9), MGAL_10B035926 (A0A8B6CJJ7), MGAL_10B015101 (A0A8B6CKG8), MGAL_10B071572 (A0A8B6CMF6), MGAL_10B001894 (A0A8B6CSN2), MGAL_10B037890 (A0A8B6CUR9), MGAL_10B064450 (A0A8B6CV15), MGAL_10B066791 (A0A8B6CV81), MGAL_10B037358 (A0A8B6CYP0), MGAL_10B087698 (A0A8B6D4S8), MGAL_10B088797 (A0A8B6D559), MGAL_10B040740 (A0A8B6D6I2), MGAL_10B082245 (A0A8B6D750), MGAL_10B033129 (A0A8B6D8X2), MGAL_10B066712 (A0A8B6DCM0), MGAL_10B060101 (A0A8B6DFP6), MGAL_10B040723 (A0A8B6DIB1), MGAL_10B046217 (A0A8B6DJV6), MGAL_10B051808 (A0A8B6DMW9), MGAL_10B062407 (A0A8B6DSJ5), MGAL_10B054857 (A0A8B6DVR7), MGAL_10B016740 (A0A8B6DWZ3), MGAL_10B046486 (A0A8B6DX16), MGAL_10B074581 (A0A8B6DXT4), MGAL_10B075290 (A0A8B6DXZ1), MGAL_10B004989 (A0A8B6E173), MGAL_10B091280 (A0A8B6E211), MGAL_10B076042 (A0A8B6E2J4), MGAL_10B023890 (A0A8B6E5W9), MGAL_10B038840 (A0A8B6E6X8), MGAL_10B074229 (A0A8B6E8E6), MGAL_10B065615 (A0A8B6E9I0), MGAL_10B014287 (A0A8B6EDA7), MGAL_10B080063 (A0A8B6EDX5), MGAL_10B030216 (A0A8B6EF15), MGAL_10B047360 (A0A8B6EK35), MGAL_10B016922 (A0A8B6EKB3), MGAL_10B035959 (A0A8B6ELB9), MGAL_10B021210 (A0A8B6ERD8), MGAL_10B005537 (A0A8B6EW68), MGAL_10B044209 (A0A8B6EX30), MGAL_10B057540 (A0A8B6EXA9), MGAL_10B079310 (A0A8B6EXH0), MGAL_10B014205 (A0A8B6EXU1), MGAL_10B064846 (A0A8B6EYM9), MGAL_10B086109 (A0A8B6EYW1), MGAL_10B044065 (A0A8B6EZ58), MGAL_10B052594 (A0A8B6EZE3), MGAL_10B073908 (A0A8B6F0V9), MGAL_10B055687 (A0A8B6F2Z1), MGAL_10B018196 (A0A8B6F365), MGAL_10B070723 (A0A8B6F441), MGAL_10B029105 (A0A8B6F5V8), MGAL_10B022503 (A0A8B6F6K5), MGAL_10B085434 (A0A8B6F7E1), MGAL_10B038378 (A0A8B6F7F9), MGAL_10B004640 (A0A8B6F7M5), MGAL_10B005288 (A0A8B6F818), MGAL_10B036226 (A0A8B6F8E6), MGAL_10B019288 (A0A8B6F8R0), MGAL_10B028223 (A0A8B6F8Y3), MGAL_10B059569 (A0A8B6F8Z8), MGAL_10B022371 (A0A8B6FA45), MGAL_10B034643 (A0A8B6FAZ4), MGAL_10B048680 (A0A8B6FB89), MGAL_10B052017 (A0A8B6FJS4), MGAL_10B049433 (A0A8B6FJW5), MGAL_10B007220 (A0A8B6FPI2), MGAL_10B086456 (A0A8B6FQX5), MGAL_10B011374 (A0A8B6FSA6), MGAL_10B067317 (A0A8B6FVN0), MGAL_10B029786 (A0A8B6G4G2), MGAL_10B066287 (A0A8B6G6U4), MGAL_10B045843 (A0A8B6G9B9), MGAL_10B030100 (A0A8B6GAQ5), MGAL_10B061342 (A0A8B6GC96), MGAL_10B058586 (A0A8B6GCQ5), MGAL_10B083187 (A0A8B6GGZ4), MGAL_10B083925 (A0A8B6GHW5), MGAL_10B023170 (A0A8B6GQ08), MGAL_10B079882 (A0A8B6GS52), MGAL_10B017422 (A0A8B6GSC8), MGAL_10B081099 (A0A8B6GUZ9), MGAL_10B034090 (A0A8B6GWA6), MGAL_10B060533 (A0A8B6GXN1), MGAL_10B005139 (A0A8B6H1U3), MGAL_10B013228 (A0A8B6H205), MGAL_10B033599 (A0A8B6H366), MGAL_10B087992 (A0A8B6H3J8), MGAL_10B054255 (A0A8B6H5E3), MGAL_10B015686 (A0A8B6HBA3), MGAL_10B084976 (A0A8B6HBZ7), MGAL_10B013823 (A0A8B6HCG7), MGAL_10B010722 (A0A8B6HGK0), MGAL_10B041437 (A0A8B6HGL1), MGAL_10B012580 (A0A8B6HH24), MGAL_10B030155 (A0A8B6HKK7), MGAL_10B028357 (A0A8B6HNL5), MGAL_10B076587 (A0A8B6HR58), MGAL_10B082432 (A0A8B6HUB6)
